Dimethylallyl diphosphate biosynthesis in Alteromonas profundi

Class: Isoprenoid biosynthesis. Proteins placed by automatic annotation (unreviewed entries).

Sub-pathway: dimethylallyl diphosphate from (2E)-4-hydroxy-3-methylbutenyl diphosphate
Step 1 of 1: 4-hydroxy-3-methylbut-2-enyl diphosphate reductase (EC 1.17.7.4). Genes: ispH (GTH32_13480, A0A7X5LMQ8)
  isopentenyl diphosphate + 2 oxidized [2Fe-2S]-[ferredoxin] + H2O = (2E)-4-hydroxy-3-methylbut-2-enyl diphosphate + 2 reduced [2Fe-2S]-[ferredoxin] + 2 H(+) [RHEA:24488]
  dimethylallyl diphosphate + 2 oxidized [2Fe-2S]-[ferredoxin] + H2O = (2E)-4-hydroxy-3-methylbut-2-enyl diphosphate + 2 reduced [2Fe-2S]-[ferredoxin] + 2 H(+) [RHEA:24825]
